Cell division > meiotic recombination > DNA strand exchange > RAD51c-XRCC3 accessory DSB repair heterodimer > component XRCC3
Zea mays, MapMan bin assignment (MapMan store resource 537)

Identifier: 13.3.4.3.2
Parent bin: Cell division > meiotic recombination > DNA strand exchange > RAD51c-XRCC3 accessory DSB repair heterodimer

Genes assigned to this bin (1):
- LOC103627300 (DNA repair protein XRCC3 homolog)
